Tyrosine, Tryptophan, and Phenylalanine Metabolism in Acidovorax delafieldii CCH4 A2
Subsystem of EMBL GEMs Acidovorax delafieldii CCH4 A2, a genome-scale metabolic model of Acidovorax delafieldii CCH4 A2. It holds 21 reactions and 22 genes.
The model file names no subsystems; reactions are grouped by the subsystem or pathway that their identifiers have in BiGG, VMH, KEGG or MetaCyc, so a group may be only a fragment of its pathway.

- D-Erythrose 4-phosphate + H2O + Phosphoenolpyruvate => 2-Dehydro-3-deoxy-D-arabino-heptonate 7-phosphate + Phosphate in the cytosol. 3-deoxy-D-arabino-heptulosonate 7-phosphate synthetase (EC 2.5.1.54), encoded by WP_060977974.1.
- 2-Dehydro-3-deoxy-D-arabino-heptonate 7-phosphate => 3-Dehydroquinate + Phosphate in the cytosol. 3-dehydroquinate synthase (EC 4.2.3.4), encoded by WP_060977004.1.
- 3-Dehydroquinate => 3-Dehydroshikimate + H2O in the cytosol. 3-dehydroquinate dehydratase, irreversible (EC 4.2.1.10), encoded by WP_060979063.1 or WP_060979759.1.
- 3-Dehydroshikimate + H+ + Nicotinamide adenine dinucleotide phosphate - reduced <=> Nicotinamide adenine dinucleotide phosphate + Shikimate in the cytosol. Shikimate dehydrogenase (EC 1.1.1.282), encoded by WP_060977952.1.
- ATP + Shikimate => ADP + H+ + Shikimate 5-phosphate in the cytosol. Shikimate kinase (EC 2.7.1.71), encoded by WP_081096859.1.
- Phosphoenolpyruvate + Shikimate 5-phosphate <=> 5-O-(1-Carboxyvinyl)-3-phosphoshikimate + Phosphate in the cytosol. 3-phosphoshikimate 1-carboxyvinyltransferase (EC 2.5.1.19), encoded by WP_060979322.1.
- 5-O-(1-Carboxyvinyl)-3-phosphoshikimate => Chorismate + Phosphate in the cytosol. Chorismate synthase (EC 4.2.3.5), encoded by WP_060977065.1.
- Chorismate + L-Glutamine => Anthranilate + L-Glutamate + H+ + Pyruvate in the cytosol. Anthranilate synthase (EC 4.1.3.27), encoded by WP_060979028.1 and WP_060979029.1.
- Anthranilate + 5-Phospho-alpha-D-ribose 1-diphosphate => Diphosphate + N-(5-Phospho-D-ribosyl)anthranilate in the cytosol. Anthranilate phosphoribosyltransferase (EC 2.4.2.18), encoded by WP_060979030.1.
- N-(5-Phospho-D-ribosyl)anthranilate => 1-(2-Carboxyphenylamino)-1-deoxy-D-ribulose 5-phosphate in the cytosol. Phosphoribosylanthranilate isomerase (irreversible) (EC 5.3.1.24), encoded by WP_060979406.1.
- 1-(2-Carboxyphenylamino)-1-deoxy-D-ribulose 5-phosphate + H+ => C'-(3-Indolyl)-glycerol 3-phosphate + CO2 + H2O in the cytosol. Indole-3-glycerol-phosphate synthase (EC 4.1.1.48), encoded by WP_060979031.1.
- C'-(3-Indolyl)-glycerol 3-phosphate + L-Serine => Glyceraldehyde 3-phosphate + H2O + L-Tryptophan in the cytosol. Tryptophan synthase (indoleglycerol phosphate) (EC 4.2.1.20), encoded by WP_060979216.1 and WP_060979407.1.
- C'-(3-Indolyl)-glycerol 3-phosphate => Glyceraldehyde 3-phosphate + Indole in the cytosol. Tryptophan synthase (indoleglycerol phosphate) (EC 4.2.1.20), encoded by WP_060979216.1.
- Indole + L-Serine => H2O + L-Tryptophan in the cytosol. Tryptophan synthase (indole) (EC 4.2.1.20), encoded by WP_060979407.1.
- 2-Oxoglutarate + L-Phenylalanine <=> L-Glutamate + Phenylpyruvate in the cytosol. Phenylalanine transaminase (EC 2.6.1.9), encoded by WP_060978355.1 or WP_060978893.1 or WP_060979039.1 or WP_081097085.1.
- 2-Oxoglutarate + L-Tyrosine <=> 3-(4-Hydroxyphenyl)pyruvate + L-Glutamate in the cytosol. Tyrosine transaminase (EC 2.6.1.1, 2.6.1.5, 2.6.1.57), encoded by WP_060978355.1 or WP_060978893.1 or WP_060979039.1 or WP_081097085.1.
- Coenzyme A + Phenylpyruvate + Ferredoxin (oxidized form 4:2) <=> CO2 + H+ + Phenylacetyl-CoA + Ferredoxin (reduced form 4:2) in the cytosol. Indolepyruvate ferredoxin oxidoreductase (phenylpyvurate), no gene assigned.
- Chorismate => Prephenate in the cytosol. Chorismate mutase (EC 5.4.99.5), encoded by WP_060977072.1.
- Nicotinamide adenine dinucleotide + Prephenate => 3-(4-Hydroxyphenyl)pyruvate + CO2 + Nicotinamide adenine dinucleotide - reduced in the cytosol. Prephenate dehydrogenase (EC 1.3.1.12), encoded by WP_060977072.1 or WP_060978894.1 or WP_060979322.1.
- H+ + Prephenate => CO2 + H2O + Phenylpyruvate in the cytosol. Prephenate dehydratase (EC 4.2.1.91), encoded by WP_060976935.1.
- H+ + Indolepyruvate <=> CO2 + Indole 3 acetaldehyde in the cytosol. Indole 3 pyruvate decarboxylase (EC 4.1.1.74), no gene assigned.

Genes: WP_060979030.1, WP_060979028.1, WP_060979029.1, WP_060977072.1, WP_060977065.1, WP_060977974.1, WP_060977004.1, WP_060979063.1, WP_060979759.1, WP_060979031.1, WP_060978355.1, WP_060978893.1, WP_060979039.1, WP_081097085.1, WP_060978894.1, WP_060979322.1, WP_060976935.1, WP_060979406.1, WP_060977952.1, WP_081096859.1, WP_060979216.1, WP_060979407.1